Galactose metabolism in Demequina lutea

Class: Carbohydrate metabolism. Proteins placed by automatic annotation (unreviewed entries).

Member: UDP-glucose 4-epimerase (EC 5.1.3.2). Genes: BKA03_000316 (A0A7Y9Z7E3)
  UDP-alpha-D-glucose = UDP-alpha-D-galactose [RHEA:22168]
